methanol oxidation to formaldehyde II

Organism: Streptococcus pneumoniae Taiwan19F-14
Source: SPNE487213Cyc 17.0 (computationally predicted pathway/genome database)

Steps:
1. methanol + NAD+ => H+ + formaldehyde + NADH (EC 1.1.1.244; METHANOL-DEHYDROGENASE-RXN)
   enzyme: NAD-dependent methanol dehydrogenase, NAD-dependent methanol dehydrogenase, encoded by SPT_2170; located in cytoplasm

Genes (1): SPT_2170

Identifier: PWY-6510
Pathway class: Methanol Oxidation
Evidence: computational
